2692629.3 (emmamglass/ProbioticsAndWomensHealth): Folate biosynthesis
Organism: Copranaerobaculum intestinale
6 reactions and 3 genes.
The model file names no subsystems; reactions are grouped by the subsystem or pathway that their identifiers have in BiGG, VMH, KEGG or MetaCyc, so a group may be only a fragment of its pathway.
The model names genes by KEGG entries, such as erb:A4V01_04065. These are probably homologs, not this organism's own genes.

1. 7,8-dihydrofolate synthetase, EC 6.3.2.12, 6.3.2.17
   Dihydropteroate + ATP + L-Glutamate → Dihydrofolate + ADP + Phosphate + H+  (cytosol)
   Genes: erb:A4V01_04065

2. Gtp 8,9-Hydrolase, EC 3.5.4.16
   H2O + GTP → Formamidopyrimidine nucleoside triphosphate + H+  (cytosol)
   Genes: ruj:E5Z56_03445

3. Formamidopyrimidine Nucleoside Triphosphate Amidohydrolase, EC 3.5.4.16
   H2O + Formamidopyrimidine nucleoside triphosphate ⇌ 2,5-Diaminopyrimidine nucleoside triphosphate + Formate + H+  (cytosol)
   Genes: ruj:E5Z56_03445

4. 2,5-Diaminopyrimidine Nucleoside Triphosphate Mutase, EC 3.5.4.16
   2,5-Diaminopyrimidine nucleoside triphosphate ⇌ 2,5-Diamino-6-(5'-triphosphoryl-3',4'-trihydroxy-2'-oxopentyl)- amino-4-oxopyrimidine  (cytosol)
   Genes: ruj:E5Z56_03445

5. 2-Amino-4-Hydroxy-6-(Erythro-1,2,3-Trihydroxypropyl) Dihydropteridine Triphosphate Hydrolase, EC 3.5.4.16
   2,5-Diamino-6-(5'-triphosphoryl-3',4'-trihydroxy-2'-oxopentyl)- amino-4-oxopyrimidine → 7,8-Dihydroneopterin 3'-triphosphate + H2O  (cytosol)
   Genes: ruj:E5Z56_03445

6. Molybdenum Cofactor Biosynthesis Protein 1, EC 4.1.99.18
   H2O + GTP → 8-amino-2,12,12-trihydroxy-4,4a,5a,6,9,10,11,11a,12,12a-decahydro-[1,3,2]dioxaphosphinino[4',5':5,6]pyrano[3,2-g]pteridine 2-oxide + PPi + H+  (cytosol)
   Genes: ppw:PputW619_1535

Genes: erb:A4V01_04065, ruj:E5Z56_03445, ppw:PputW619_1535